# Valine, leucine and isoleucine degradation - Priestia koreensis
KEGG pathway pks00280
Organism: Priestia koreensis (Prokaryotes > Bacteria > Bacilli > Priestia)
Projected from a reference pathway through KEGG orthologs, so not all of it need apply to this organism.
Class: Metabolism > Amino acid metabolism

[Leucine degradation, leucine => acetoacetate + acetyl-CoA (module M00036, partly present)]
1) L-Leucine <=> 4-Methyl-2-oxopentanoate. L-Leucine + 2-Oxoglutarate <=> 4-Methyl-2-oxopentanoate + L-Glutamate (R01090, EC 2.6.1.42). Catalysed by branched-chain amino acid aminotransferase: IE339_11930.
2) 4-Methyl-2-oxopentanoate + Enzyme N6-(lipoyl)lysine => [Dihydrolipoyllysine-residue (2-methylpropanoyl)transferase] S-(3-methylbutanoyl)dihydrolipoyllysine. 4-Methyl-2-oxopentanoate + Thiamin diphosphate <=> 3-Methyl-1-hydroxybutyl-ThPP + CO2 (R07601, EC 1.2.4.4). Catalysed by 2-oxoisovalerate dehydrogenase E1 component subunit alpha: pdhA (IE339_04025), IE339_18515; 2-oxoisovalerate dehydrogenase E1 component subunit beta: IE339_04030, IE339_18510. Then: 3-Methyl-1-hydroxybutyl-ThPP + Enzyme N6-(lipoyl)lysine <=> [Dihydrolipoyllysine-residue (2-methylpropanoyl)transferase] S-(3-methylbutanoyl)dihydrolipoyllysine + Thiamin diphosphate (R07602, EC 1.2.4.4). Catalysed by 2-oxoisovalerate dehydrogenase E1 component subunit alpha: pdhA, IE339_18515; 2-oxoisovalerate dehydrogenase E1 component subunit beta: IE339_04030, IE339_18510.
3) [Dihydrolipoyllysine-residue (2-methylpropanoyl)transferase] S-(3-methylbutanoyl)dihydrolipoyllysine => 3-Methylbutanoyl-CoA + Enzyme N6-(dihydrolipoyl)lysine. 3-Methylbutanoyl-CoA + Enzyme N6-(dihydrolipoyl)lysine <=> CoA + [Dihydrolipoyllysine-residue (2-methylpropanoyl)transferase] S-(3-methylbutanoyl)dihydrolipoyllysine (R04097, EC 2.3.1.168). Catalysed by 2-oxoisovalerate dehydrogenase E2 component (dihydrolipoyl transacylase): IE339_18505.
4) Enzyme N6-(dihydrolipoyl)lysine => Enzyme N6-(lipoyl)lysine. Enzyme N6-(dihydrolipoyl)lysine + NAD+ <=> Enzyme N6-(lipoyl)lysine + NADH + H+ (R07618, EC 1.8.1.4). Catalysed by dihydrolipoyl dehydrogenase: lpdA (IE339_05545), lpdA (IE339_18520).
5) From the product of step 3: 3-Methylbutanoyl-CoA => 3-Methylcrotonyl-CoA. 3-Methylbutanoyl-CoA + FAD <=> 3-Methylcrotonyl-CoA + FADH2 (R04095, EC 1.3.8.7). Catalysed by acyl-CoA dehydrogenase: IE339_08745, IE339_15385.
6) 3-Methylcrotonyl-CoA => 3-Methylglutaconyl-CoA. Reaction R04138. No gene is listed for this step.
7) 3-Methylglutaconyl-CoA <=> (S)-3-Hydroxy-3-methylglutaryl-CoA. Reaction R02085. No gene is listed for this step.
8) (S)-3-Hydroxy-3-methylglutaryl-CoA => Acetoacetate. (S)-3-Hydroxy-3-methylglutaryl-CoA <=> Acetyl-CoA + Acetoacetate (R01360, EC 4.1.3.4). Catalysed by hydroxymethylglutaryl-CoA lyase: IE339_18350.

[Propanoyl-CoA metabolism, propanoyl-CoA => succinyl-CoA (module M00741, partly present)]
1) Propanoyl-CoA => (S)-Methylmalonyl-CoA. ATP + Propanoyl-CoA + HCO3- <=> ADP + Orthophosphate + (S)-Methylmalonyl-CoA (R01859, EC 6.4.1.3). Catalysed by propionyl-CoA carboxylase beta subunit: IE339_18445.
2) (S)-Methylmalonyl-CoA <=> (R)-Methylmalonyl-CoA. (R)-Methylmalonyl-CoA <=> (S)-Methylmalonyl-CoA (R02765, EC 5.1.99.1). Catalysed by methylmalonyl-CoA/ethylmalonyl-CoA epimerase: mce (IE339_18450).
3) (R)-Methylmalonyl-CoA <=> Succinyl-CoA (R00833, EC 5.4.99.2). Catalysed by methylmalonyl-CoA mutase: scpA (IE339_18495), IE339_18500.

[Further reactions]
* L-Leucine <=> 4-Methyl-2-oxopentanoate. L-Leucine + H2O + NAD+ <=> 4-Methyl-2-oxopentanoate + Ammonia + NADH + H+ (R01088, EC 1.4.1.9). Catalysed by leucine dehydrogenase: IE339_18530.
* 3-Methyl-2-oxobutanoic acid + Thiamin diphosphate => 2-Methyl-1-hydroxypropyl-ThPP. 3-Methyl-2-oxobutanoic acid + Thiamin diphosphate <=> 2-Methyl-1-hydroxypropyl-ThPP + CO2 (R07599, EC 1.2.4.4). Catalysed by 2-oxoisovalerate dehydrogenase E1 component subunit alpha: pdhA, IE339_18515; 2-oxoisovalerate dehydrogenase E1 component subunit beta: IE339_04030, IE339_18510.
* 2-Methyl-1-hydroxypropyl-ThPP + Enzyme N6-(lipoyl)lysine <=> [Dihydrolipoyllysine-residue (2-methylpropanoyl)transferase] S-(2-methylpropanoyl)dihydrolipoyllysine + Thiamin diphosphate (R07600, EC 1.2.4.4). Catalysed by 2-oxoisovalerate dehydrogenase E1 component subunit alpha: pdhA, IE339_18515; 2-oxoisovalerate dehydrogenase E1 component subunit beta: IE339_04030, IE339_18510.
* (S)-3-Methyl-2-oxopentanoic acid + Thiamin diphosphate => 2-Methyl-1-hydroxybutyl-ThPP. (S)-3-Methyl-2-oxopentanoic acid + Thiamin diphosphate <=> 2-Methyl-1-hydroxybutyl-ThPP + CO2 (R07603, EC 1.2.4.4). Catalysed by 2-oxoisovalerate dehydrogenase E1 component subunit alpha: pdhA, IE339_18515; 2-oxoisovalerate dehydrogenase E1 component subunit beta: IE339_04030, IE339_18510.
* Enzyme N6-(lipoyl)lysine + 2-Methyl-1-hydroxybutyl-ThPP => [Dihydrolipoyllysine-residue (2-methylpropanoyl)transferase] S-(2-methylbutanoyl)dihydrolipoyllysine + Thiamin diphosphate. 2-Methyl-1-hydroxybutyl-ThPP + Enzyme N6-(lipoyl)lysine <=> [Dihydrolipoyllysine-residue (2-methylpropanoyl)transferase] S-(2-methylbutanoyl)dihydrolipoyllysine + Thiamin diphosphate (R07604, EC 1.2.4.4). Catalysed by 2-oxoisovalerate dehydrogenase E1 component subunit alpha: pdhA, IE339_18515; 2-oxoisovalerate dehydrogenase E1 component subunit beta: IE339_04030, IE339_18510.
* [Dihydrolipoyllysine-residue (2-methylpropanoyl)transferase] S-(2-methylbutanoyl)dihydrolipoyllysine => (S)-2-Methylbutanoyl-CoA + Enzyme N6-(dihydrolipoyl)lysine. (S)-2-Methylbutanoyl-CoA + Enzyme N6-(dihydrolipoyl)lysine <=> CoA + [Dihydrolipoyllysine-residue (2-methylpropanoyl)transferase] S-(2-methylbutanoyl)dihydrolipoyllysine (R03174, EC 2.3.1.168). Catalysed by 2-oxoisovalerate dehydrogenase E2 component (dihydrolipoyl transacylase): IE339_18505.
* (S)-2-Methylbutanoyl-CoA => 2-Methylbut-2-enoyl-CoA. (S)-2-Methylbutanoyl-CoA + Acceptor <=> 2-Methylbut-2-enoyl-CoA + Reduced acceptor (R03172, EC 1.3.8.1, 1.3.8.7). Catalysed by butyryl-CoA dehydrogenase: IE339_22905; acyl-CoA dehydrogenase: IE339_08745, IE339_15385.
* 2-Methylacetoacetyl-CoA => Propanoyl-CoA + Acetyl-CoA. Propanoyl-CoA + Acetyl-CoA <=> CoA + 2-Methylacetoacetyl-CoA (R00927, EC 2.3.1.16). Catalysed by acetyl-CoA acyltransferase: IE339_15380, IE339_21680.
* Acetyl-CoA <=> Acetoacetyl-CoA. 2 Acetyl-CoA <=> CoA + Acetoacetyl-CoA (R00238, EC 2.3.1.16, 2.3.1.9). Catalysed by acetyl-CoA C-acetyltransferase: IE339_18345, IE339_22920; acetyl-CoA acyltransferase: IE339_15380, IE339_21680.
* [Dihydrolipoyllysine-residue (2-methylpropanoyl)transferase] S-(2-methylpropanoyl)dihydrolipoyllysine => 2-Methylpropanoyl-CoA + Enzyme N6-(dihydrolipoyl)lysine. 2-Methylpropanoyl-CoA + Enzyme N6-(dihydrolipoyl)lysine <=> CoA + [Dihydrolipoyllysine-residue (2-methylpropanoyl)transferase] S-(2-methylpropanoyl)dihydrolipoyllysine (R02662, EC 2.3.1.168). Catalysed by 2-oxoisovalerate dehydrogenase E2 component (dihydrolipoyl transacylase): IE339_18505.
* 2-Methylpropanoyl-CoA => 2-Methylprop-2-enoyl-CoA. 2-Methylpropanoyl-CoA + Acceptor <=> 2-Methylprop-2-enoyl-CoA + Reduced acceptor (R02661, EC 1.3.8.1, 1.3.8.7). Catalysed by butyryl-CoA dehydrogenase: IE339_22905; acyl-CoA dehydrogenase: IE339_08745, IE339_15385.
* (S)-3-Hydroxyisobutyrate <=> (S)-Methylmalonate semialdehyde. (S)-3-Hydroxyisobutyrate + NAD+ <=> (S)-Methylmalonate semialdehyde + NADH + H+ (R05066, EC 1.1.1.31). Catalysed by 3-hydroxyisobutyrate dehydrogenase: IE339_10640.
* (S)-Methylmalonate semialdehyde => Methylmalonate. (S)-Methylmalonate semialdehyde + NAD+ + H2O <=> Methylmalonate + NADH + H+ (R03869, EC 1.2.1.3). Catalysed by aldehyde dehydrogenase (NAD+): IE339_03985, IE339_06995, IE339_12635, IE339_16350.
* Acetoacetate <=> Acetoacetyl-CoA. Succinyl-CoA + Acetoacetate <=> Succinate + Acetoacetyl-CoA (R00410, EC 2.8.3.5). Catalysed by 3-oxoacid CoA-transferase subunit A: IE339_18340; 3-oxoacid CoA-transferase subunit B: IE339_18335.
* L-Valine <=> 3-Methyl-2-oxobutanoic acid. L-Valine + 2-Oxoglutarate <=> 3-Methyl-2-oxobutanoic acid + L-Glutamate (R01214, EC 2.6.1.42). Catalysed by branched-chain amino acid aminotransferase: IE339_11930.
* L-Valine <=> 3-Methyl-2-oxobutanoic acid. L-Valine + H2O + NAD+ <=> 3-Methyl-2-oxobutanoic acid + Ammonia + NADH + H+ (R01434, EC 1.4.1.9). Catalysed by leucine dehydrogenase: IE339_18530.
* 2-Methyl-3-oxopropanoate => Propanoyl-CoA. 2-Methyl-3-oxopropanoate + CoA + NAD+ <=> Propanoyl-CoA + CO2 + NADH + H+ (R00922, EC 1.2.1.27). Catalysed by malonate-semialdehyde dehydrogenase (acetylating) / methylmalonate-semialdehyde dehydrogenase: IE339_18400.
* L-Isoleucine <=> (S)-3-Methyl-2-oxopentanoic acid. L-Isoleucine + 2-Oxoglutarate <=> (S)-3-Methyl-2-oxopentanoic acid + L-Glutamate (R02199, EC 2.6.1.42). Catalysed by branched-chain amino acid aminotransferase: IE339_11930.
